Organism: Paenibacillus taihuensis. Proteins placed by automatic annotation (unreviewed entries).

Sub-pathway: D-glyceraldehyde 3-phosphate and glycerone phosphate from D-glucose
Step 2 of 4: glucose-6-phosphate isomerase (EC 5.3.1.9). Genes: pgi (A8990_1446, A0A3D9R1B2)
  alpha-D-glucose 6-phosphate = beta-D-fructose 6-phosphate [RHEA:11816]
Step 3 of 4: 6-phosphofructokinase (EC 2.7.1.11). Genes: pfkA (A8990_11792, A0A3D9RSD5)
  beta-D-fructose 6-phosphate + ATP = beta-D-fructose 1,6-bisphosphate + ADP + H(+) [RHEA:16109]
Step 4 of 4: fructose-bisphosphate aldolase (EC 4.1.2.13). Genes: fda (A8990_11868, A0A3D9RNP9)
  beta-D-fructose 1,6-bisphosphate = D-glyceraldehyde 3-phosphate + dihydroxyacetone phosphate [RHEA:14729]

Sub-pathway: D-glyceraldehyde 3-phosphate from glycerone phosphate
Step 1 of 1: triose-phosphate isomerase (EC 5.3.1.1). Genes: tpiA (A8990_15110, A0A3D9R0H8)
  D-glyceraldehyde 3-phosphate = dihydroxyacetone phosphate [RHEA:18585]

Sub-pathway: pyruvate from D-glyceraldehyde 3-phosphate
Step 2 of 5: phosphoglycerate kinase (EC 2.7.2.3). Genes: pgk (A8990_15111, A0A3D9QT67)
  (2R)-3-phosphoglycerate + ATP = (2R)-3-phospho-glyceroyl phosphate + ADP [RHEA:14801]
Step 3 of 5: phosphoglycerate mutase (2,3-diphosphoglycerate-dependent) (EC 5.4.2.11); phosphoglycerate mutase (2,3-diphosphoglycerate-independent) (EC 5.4.2.12). Genes: gpmA (A8990_1364, A0A3D9QVE2), gpmI (A8990_1519, A0A3D9QZK3)
  (2R)-2-phosphoglycerate = (2R)-3-phosphoglycerate [RHEA:15901]
Step 4 of 5: phosphopyruvate hydratase (EC 4.2.1.11). Genes: eno (A8990_1518, A0A3D9QTK6)
  (2R)-2-phosphoglycerate = phosphoenolpyruvate + H2O [RHEA:10164]
Step 5 of 5: pyruvate kinase (EC 2.7.1.40). Genes: A8990_11749 (A0A3D9S1E6), A8990_1063 (A0A3D9SB31)
  pyruvate + ATP = phosphoenolpyruvate + ADP + H(+) [RHEA:18157]

Pathway: glycolysis (carbohydrate degradation) in Paenibacillus taihuensis.
